Pathway: Cationic antimicrobial peptide (CAMP) resistance - Mycobacterium noviomagense
KEGG pathway mnv01503
Organism: Mycobacterium noviomagense (Prokaryotes > Bacteria > Actinomycetota > Mycobacterium)
Projected from a reference pathway through KEGG orthologs, so not all of it need apply to this organism.
Only part of this genome's gene assignments is listed here.
Class: Human Diseases > Drug resistance: antimicrobial

Cationic antimicrobial peptides (CAMPs) play an important role in host defense against microbial infection and are key components of the innate immune response. These are found among all classes of life ranging from prokaryotes to humans. In addition to the natural peptides, thousands of synthetic variants have been produced. CAMPs weaken the integrity of the bacterial inner and outer membranes and subsequently kill bacterial cells. On the other hand, bacteria have developed a number of mechanisms against CAMPs. These resistance mechanisms include decreased affinity to CAMPs by substitution of anionic cell surface constituents with cationic molecules; biosynthesis and crosslinking of cell envelope components; external trapping mechanisms that bind or neutralize the CAMPs by direct secretion of proteins, or the release of CAMPs binding molecules from the host cell surface; membrane efflux pumps; and production of peptidases.

Genes
MNVI_17150: hydrolase [K01448; EC 3.5.1.28]
ppiA (MNVI_16930): peptidyl-prolyl cis-trans isomerase A (cyclophilin A) [K03767; EC 5.2.1.8]
htrA (MNVI_04840): serine protease HtrA [K04771; EC 3.4.21.107]
